Menaquinone biosynthesis in Allochromatium humboldtianum

Class: Quinol/quinone metabolism. Proteins placed by automatic annotation (unreviewed entries).

Sub-pathway: menaquinol from 1,4-dihydroxy-2-naphthoate
Step 1 of 2: 1,4-dihydroxy-2-naphthoate polyprenyltransferase (EC 2.5.1.74). Genes: menA (HW932_17525, A0A850RIY8)
  an all-trans-polyprenyl diphosphate + 1,4-dihydroxy-2-naphthoate + H(+) = a 2-demethylmenaquinol + CO2 + diphosphate [RHEA:26478]
Step 2 of 2: demethylmenaquinone methyltransferase (EC 2.1.1.163); 2-methoxy-6-polyprenyl-1,4-benzoquinol methylase (EC 2.1.1.201). Genes: ubiE (HW932_08610, A0A850RJZ5)
  a 2-demethylmenaquinol + S-adenosyl-L-methionine = a menaquinol + S-adenosyl-L-homocysteine + H(+) [RHEA:42640]
  a 2-methoxy-6-(all-trans-polyprenyl)benzene-1,4-diol + S-adenosyl-L-methionine = a 5-methoxy-2-methyl-3-(all-trans-polyprenyl)benzene-1,4-diol + S-adenosyl-L-homocysteine + H(+) [RHEA:28286]

Not placed at a step:
Member: o-succinylbenzoate synthase (EC 4.2.1.113). Genes: menC (HW932_17530, A0A850RQ87)
  (1R,6R)-6-hydroxy-2-succinyl-cyclohexa-2,4-diene-1-carboxylate = 2-succinylbenzoate + H2O [RHEA:10196]
Member: 2-succinyl-5-enolpyruvyl-6-hydroxy-3-cyclohexene-1-carboxylic-acid synthase (EC 2.2.1.9). Genes: menD (HW932_17510, A0A850R8N6)
  isochorismate + 2-oxoglutarate + H(+) = 5-enolpyruvoyl-6-hydroxy-2-succinyl-cyclohex-3-ene-1-carboxylate + CO2 [RHEA:25593]
Member: 1,4-dihydroxy-2-naphthoyl-CoA synthase (EC 4.1.3.36). Genes: menB (HW932_17520, A0A850RNN6)
  2-succinylbenzoyl-CoA + H(+) = 1,4-dihydroxy-2-naphthoyl-CoA + H2O [RHEA:26562]
